Glutathione metabolism in Vibrio splendidus
Subsystem of Vibrio_splendidus_S43_bc38_testmultiplegenomes (TheMEMOLab/SalmonMicrobialGenomeAtlas_SMGA), a genome-scale metabolic model of Vibrio splendidus. It holds 6 reactions and 14 genes.
The model file names no subsystems; reactions are grouped by the subsystem or pathway that their identifiers have in BiGG, VMH, KEGG or MetaCyc, so a group may be only a fragment of its pathway.

1. glutathione NADP plus oxidoreductase, EC 1.6.4.2, 1.8.1.7
   NADP+ + 2 Reduced glutathione => H+ + NADPH + Oxidized glutathione  (cytosol)
   Genes: Vibrio_splendidus_S43_bc38__testmultiplegenomes.RAST.CDS.3192

2. glutathione hydrogen peroxide oxidoreductase, EC 1.11.1.9
   Hydrogen peroxide + 2 Reduced glutathione => 2 H2O + Oxidized glutathione  (cytosol)
   Genes: Vibrio_splendidus_S43_bc38__testmultiplegenomes.RAST.CDS.2323

3. glutathione gamma glutamylaminopeptidase, EC 2.3.2.2, 3.4.19.13
   H2O + Reduced glutathione <=> L-Glutamate + Cys Gly  (cytosol)
   Genes: Vibrio_splendidus_S43_bc38__testmultiplegenomes.RAST.CDS.3557 or Vibrio_splendidus_S43_bc38__testmultiplegenomes.RAST.CDS.41

4. L cysteinylglycine dipeptidase, EC 3.4.11.1, 3.4.11.2, 3.4.11.23
   H2O + Cys Gly <=> Glycine + L-Cysteine  (cytosol)
   Genes: Vibrio_splendidus_S43_bc38__testmultiplegenomes.RAST.CDS.725 or Vibrio_splendidus_S43_bc38__testmultiplegenomes.RAST.CDS.254 or Vibrio_splendidus_S43_bc38__testmultiplegenomes.RAST.CDS.4394 or (Vibrio_splendidus_S43_bc38__testmultiplegenomes.RAST.CDS.1519 or Vibrio_splendidus_S43_bc38__testmultiplegenomes.RAST.CDS.1518) or Vibrio_splendidus_S43_bc38__testmultiplegenomes.RAST.CDS.370 or Vibrio_splendidus_S43_bc38__testmultiplegenomes.RAST.CDS.254 or Vibrio_splendidus_S43_bc38__testmultiplegenomes.RAST.CDS.2660

5. L glutamate L cysteine gamma ligase ADP forming, EC 6.3.2.2
   ATP + L-Glutamate + L-Cysteine => H+ + ADP + Phosphate + Gamma-L-Glutamyl-L-cysteine  (cytosol)
   Genes: Vibrio_splendidus_S43_bc38__testmultiplegenomes.RAST.CDS.489

6. gamma L glutamyl L cysteine glycine ligase ADP forming, EC 6.3.2.3
   ATP + Glycine + Gamma-L-Glutamyl-L-cysteine => H+ + ADP + Phosphate + Reduced glutathione  (cytosol)
   Genes: Vibrio_splendidus_S43_bc38__testmultiplegenomes.RAST.CDS.4437 or Vibrio_splendidus_S43_bc38__testmultiplegenomes.RAST.CDS.425